# Redox homeostasis > thiol-based redox regulation > methionine sulfoxide reductase activities > methionine S-enantiomer sulfoxide reductase (MsrA)

Organism: Miscanthus sinensis
Source: MapMan bin assignment (PLAZA 5.0)

Genes assigned to this bin (6):
Misin18G028100, Misin01G279600, MisinT460800, Misin01G278100, Misin11G119700, Misin19G026800

Identifier: 10.4.4.1
Parent bin: Redox homeostasis > thiol-based redox regulation > methionine sulfoxide reductase activities
